Carbohydrate metabolism > gluconeogenesis > phosphoenolpyruvate carboxykinase
Glycine max, MapMan bin assignment (MapMan store resource 533)

Identifier: 3.10.1
Parent bin: Carbohydrate metabolism > gluconeogenesis

Genes assigned to this bin (6):
LOC100777147 LOC100777507 LOC100781710 LOC100786257 LOC100789390 LOC100791015
